A KEGG organism pathway
Organism: Phytophthora infestans (Eukaryotes > Protists > Stramenopiles > Oomycetes)
The steps and any description are KEGG's general ones. This genome's genes are matched to them by orthology.

## Reaction sequence 1
1) Phosphoenolpyruvate + D-Erythrose 4-phosphate => 2-Dehydro-3-deoxy-D-arabino-heptonate 7-phosphate. Phosphoenolpyruvate + D-Erythrose 4-phosphate + H2O <=> 2-Dehydro-3-deoxy-D-arabino-heptonate 7-phosphate + Orthophosphate (R01826, EC 2.5.1.54). Catalysed by 3-deoxy-7-phosphoheptulonate synthase: PITG_01768, PITG_06518, PITG_19096.
2) 2-Dehydro-3-deoxy-D-arabino-heptonate 7-phosphate => 3-Dehydroquinate. 2-Dehydro-3-deoxy-D-arabino-heptonate 7-phosphate <=> 3-Dehydroquinate + Orthophosphate (R03083, EC 4.2.3.4). Catalysed by pentafunctional AROM polypeptide: PITG_17925.
3) 3-Dehydroquinate <=> 3-Dehydroshikimate. 3-Dehydroquinate <=> 3-Dehydroshikimate + H2O (R03084, EC 4.2.1.10). Catalysed by pentafunctional AROM polypeptide: PITG_17925.
4) 3-Dehydroshikimate <=> Shikimate. Shikimate + NADP+ <=> 3-Dehydroshikimate + NADPH + H+ (R02413, EC 1.1.1.25). Catalysed by pentafunctional AROM polypeptide: PITG_17925.
5) Shikimate => Shikimate 3-phosphate. ATP + Shikimate <=> ADP + Shikimate 3-phosphate (R02412, EC 2.7.1.71). Catalysed by pentafunctional AROM polypeptide: PITG_17925.
6) Shikimate 3-phosphate <=> 5-O-(1-Carboxyvinyl)-3-phosphoshikimate. Phosphoenolpyruvate + Shikimate 3-phosphate <=> Orthophosphate + 5-O-(1-Carboxyvinyl)-3-phosphoshikimate (R03460, EC 2.5.1.19). Catalysed by pentafunctional AROM polypeptide: PITG_17925.
7) 5-O-(1-Carboxyvinyl)-3-phosphoshikimate => Chorismate. 5-O-(1-Carboxyvinyl)-3-phosphoshikimate <=> Chorismate + Orthophosphate (R01714, EC 4.2.3.5). Catalysed by chorismate synthase: PITG_01769.

## Reaction sequence 2 (genes listed for only part of it)
1) Chorismate => Anthranilate. Chorismate + Ammonia <=> Anthranilate + Pyruvate + H2O (R00985, EC 4.1.3.27). Catalysed by anthranilate synthase component I: PITG_01711; anthranilate synthase / indole-3-glycerol phosphate synthase / phosphoribosylanthranilate isomerase: PITG_05318. Alternatively: Chorismate + L-Glutamine <=> Anthranilate + Pyruvate + L-Glutamate (R00986, EC 4.1.3.27). Catalysed by anthranilate synthase component I: PITG_01711; anthranilate synthase / indole-3-glycerol phosphate synthase / phosphoribosylanthranilate isomerase: PITG_05318.
2) Anthranilate <=> N-(5-Phospho-D-ribosyl)anthranilate. N-(5-Phospho-D-ribosyl)anthranilate + Diphosphate <=> Anthranilate + 5-Phospho-alpha-D-ribose 1-diphosphate (R01073, EC 2.4.2.18). Catalysed by anthranilate phosphoribosyltransferase: PITG_17032.
3) N-(5-Phospho-D-ribosyl)anthranilate <=> 1-(2-Carboxyphenylamino)-1-deoxy-D-ribulose 5-phosphate (R03509, EC 5.3.1.24). Catalysed by anthranilate synthase / indole-3-glycerol phosphate synthase / phosphoribosylanthranilate isomerase: PITG_05318.
4) 1-(2-Carboxyphenylamino)-1-deoxy-D-ribulose 5-phosphate <=> Indoleglycerol phosphate. 1-(2-Carboxyphenylamino)-1-deoxy-D-ribulose 5-phosphate <=> Indoleglycerol phosphate + CO2 + H2O (R03508, EC 4.1.1.48). Catalysed by anthranilate synthase / indole-3-glycerol phosphate synthase / phosphoribosylanthranilate isomerase: PITG_05318.
5) Indoleglycerol phosphate <=> L-Tryptophan. Reaction R02722. No gene is listed for this step.

## Reaction sequence 3 (genes listed for only part of it)
1) Chorismate <=> Prephenate (R01715, EC 5.4.99.5). Catalysed by chorismate mutase: PITG_01245.
2) Prephenate => L-Arogenate. Oxaloacetate + L-Arogenate <=> L-Aspartate + Prephenate (R01731, EC 2.6.1.78). Catalysed by bifunctional aspartate aminotransferase and glutamate/aspartate-prephenate aminotransferase: PITG_01188, PITG_01195. Alternatively: L-Arogenate + 2-Oxoglutarate <=> Prephenate + L-Glutamate (R07276, EC 2.6.1.79). Catalysed by bifunctional aspartate aminotransferase and glutamate/aspartate-prephenate aminotransferase: PITG_01188, PITG_01195.
3) L-Arogenate => L-Phenylalanine. Reaction R00691. No gene is listed for this step.

## Further reactions
  Phenylpyruvate <=> L-Phenylalanine. L-Phenylalanine + 2-Oxoglutarate <=> Phenylpyruvate + L-Glutamate (R00694, EC 2.6.1.1, 2.6.1.5, 2.6.1.9). Catalysed by tyrosine aminotransferase: PITG_03427; histidinol-phosphate aminotransferase: PITG_03620; aspartate aminotransferase, mitochondrial: PITG_02256; bifunctional aspartate aminotransferase and glutamate/aspartate-prephenate aminotransferase: PITG_01188, PITG_01195.
  3-(4-Hydroxyphenyl)pyruvate <=> L-Tyrosine. L-Tyrosine + 2-Oxoglutarate <=> 3-(4-Hydroxyphenyl)pyruvate + L-Glutamate (R00734, EC 2.6.1.1, 2.6.1.5, 2.6.1.9). Catalysed by tyrosine aminotransferase: PITG_03427; histidinol-phosphate aminotransferase: PITG_03620; aspartate aminotransferase, mitochondrial: PITG_02256; bifunctional aspartate aminotransferase and glutamate/aspartate-prephenate aminotransferase: PITG_01188, PITG_01195.
  L-Phenylalanine => L-Tyrosine. Tetrahydrobiopterin + L-Phenylalanine + Oxygen <=> Dihydrobiopterin + L-Tyrosine + H2O (R01795, EC 1.14.16.1). Catalysed by phenylalanine-4-hydroxylase: PITG_02210.

## Compounds on the reference map, across all species
Phosphoenolpyruvate; L-Tryptophan; L-Phenylalanine; L-Tyrosine; Anthranilate; 5-Phospho-alpha-D-ribose 1-diphosphate; Phenylpyruvate; 3,4-Dihydroxybenzoate; Chorismate; Prephenate; D-Erythrose 4-phosphate; Quinate; D-Fructose 1,6-bisphosphate; L-Aspartate 4-semialdehyde; Indole; Shikimate; 3-Hydroxybenzoate; L-Arogenate; 3-Dehydroquinate; D-Fructose 1-phosphate; 3-(4-Hydroxyphenyl)pyruvate; 5-O-(1-Carboxyvinyl)-3-phosphoshikimate; 1-(2-Carboxyphenylamino)-1-deoxy-D-ribulose 5-phosphate; 3-Dehydroshikimate; Shikimate 3-phosphate; Indoleglycerol phosphate; N-(5-Phospho-D-ribosyl)anthranilate; 2-Dehydro-3-deoxy-D-arabino-heptonate 7-phosphate; 6-Deoxy-5-ketofructose 1-phosphate; 2-Amino-3,7-dideoxy-D-threo-hept-6-ulosonic acid; L-Homophenylalanine; 2-Oxo-4-phenylbutyric acid; 2-Benzylmalic acid; 3-Benzylmalic acid; (4R,5R)-4,5-Dihydroxycyclohexa-1(6),2-diene-1-carboxylate

Name of this pathway: Phenylalanine, tyrosine and tryptophan biosynthesis - Phytophthora infestans
KEGG pathway pif00400
Class: Metabolism > Amino acid metabolism

## Modules complete in this genome
  Shikimate pathway, phosphoenolpyruvate + erythrose-4P => chorismate (M00022)

## Related pathways
  Glycolysis / Gluconeogenesis; Pentose phosphate pathway; Ubiquinone and other terpenoid-quinone biosynthesis; Tyrosine metabolism; Phenylalanine metabolism; Tryptophan metabolism; Carbon fixation by Calvin cycle; Folate biosynthesis
